# Folate biosynthesis - Agrobacterium salinitolerans
KEGG pathway asal00790
Organism: Agrobacterium salinitolerans (Prokaryotes > Bacteria > Alphaproteobacteria > Agrobacterium)
Derived from the reference map by orthology, which does not show that the pathway is active here.
Only part of this genome's gene assignments is listed here.
Class: Metabolism > Metabolism of cofactors and vitamins

PreQ1 biosynthesis, GTP => 7-Aminomethyl-7-deazaguanine (module M00988, complete in this genome):
Step 1: GTP => Formamidopyrimidine nucleoside triphosphate. GTP + H2O <=> Formamidopyrimidine nucleoside triphosphate (R00428, EC 3.5.4.16). Catalysed by GTP cyclohydrolase IA: folE (CFBP5507_07360).
Step 2: Formamidopyrimidine nucleoside triphosphate => 2,5-Diaminopyrimidine nucleoside triphosphate. Formamidopyrimidine nucleoside triphosphate + H2O <=> 2,5-Diaminopyrimidine nucleoside triphosphate + Formate (R05046, EC 3.5.4.16). Catalysed by GTP cyclohydrolase IA: folE.
Step 3: 2,5-Diaminopyrimidine nucleoside triphosphate <=> 2,5-Diamino-6-(5'-triphosphoryl-3',4'-trihydroxy-2'-oxopentyl)-amino-4-oxopyrimidine (R05048, EC 3.5.4.16). Catalysed by GTP cyclohydrolase IA: folE.
Step 4: 2,5-Diamino-6-(5'-triphosphoryl-3',4'-trihydroxy-2'-oxopentyl)-amino-4-oxopyrimidine => 7,8-Dihydroneopterin 3'-triphosphate. 7,8-Dihydroneopterin 3'-triphosphate + H2O <=> 2,5-Diamino-6-(5'-triphosphoryl-3',4'-trihydroxy-2'-oxopentyl)-amino-4-oxopyrimidine (R04639, EC 3.5.4.16). Catalysed by GTP cyclohydrolase IA: folE.
Step 5: 7,8-Dihydroneopterin 3'-triphosphate => 6-Carboxy-5,6,7,8-tetrahydropterin. 7,8-Dihydroneopterin 3'-triphosphate + H2O <=> 6-Carboxy-5,6,7,8-tetrahydropterin + Acetaldehyde + Triphosphate (R09959, EC 4.1.2.50). Catalysed by 6-pyruvoyltetrahydropterin/6-carboxytetrahydropterin synthase: queD (CFBP5507_22295).
Step 6: 6-Carboxy-5,6,7,8-tetrahydropterin => 7-Carboxy-7-carbaguanine. 6-Carboxy-5,6,7,8-tetrahydropterin <=> 7-Carboxy-7-carbaguanine + Ammonia (R10002, EC 4.3.99.3). Catalysed by 7-carboxy-7-deazaguanine synthase: queE (CFBP5507_22300).
Step 7: 7-Carboxy-7-carbaguanine => 7-Cyano-7-carbaguanine. 2 ATP + Ammonia + 7-Carboxy-7-carbaguanine <=> 2 AMP + 2 Diphosphate + 7-Cyano-7-carbaguanine (R09978, EC 6.3.4.20). Catalysed by 7-cyano-7-deazaguanine synthase: queC (CFBP5507_22290).
Step 8: 7-Cyano-7-carbaguanine => 7-Aminomethyl-7-carbaguanine. 7-Aminomethyl-7-carbaguanine + 2 NADP+ <=> 7-Cyano-7-carbaguanine + 2 NADPH + 2 H+ (R07605, EC 1.7.1.13). Catalysed by 7-cyano-7-deazaguanine reductase: queF (CFBP5507_10100).

Tetrahydrofolate biosynthesis, GTP => THF (module M00126, partly present):
Step 1: GTP => Formamidopyrimidine nucleoside triphosphate. Reaction R00428 (folE), as in step 1 of module M00988.
Step 2: Formamidopyrimidine nucleoside triphosphate => 2,5-Diaminopyrimidine nucleoside triphosphate. Reaction R05046 (folE), as in step 2 of module M00988.
Step 3: 2,5-Diaminopyrimidine nucleoside triphosphate => 2,5-Diamino-6-(5'-triphosphoryl-3',4'-trihydroxy-2'-oxopentyl)-amino-4-oxopyrimidine. Reaction R05048 (folE), as in step 3 of module M00988.
Step 4: 2,5-Diamino-6-(5'-triphosphoryl-3',4'-trihydroxy-2'-oxopentyl)-amino-4-oxopyrimidine => 7,8-Dihydroneopterin 3'-triphosphate. Reaction R04639 (folE), as in step 4 of module M00988.
Step 5: 7,8-Dihydroneopterin 3'-triphosphate => Dihydroneopterin phosphate. 7,8-Dihydroneopterin 3'-triphosphate + H2O <=> Dihydroneopterin phosphate + Diphosphate (R04638, EC 3.6.1.67). Catalysed by dihydroneopterin triphosphate diphosphatase: CFBP5507_24605.
Step 6: Dihydroneopterin phosphate => 7,8-Dihydroneopterin. Reaction R04621.
Step 7: 7,8-Dihydroneopterin => 6-(Hydroxymethyl)-7,8-dihydropterin. 7,8-Dihydroneopterin <=> Glycolaldehyde + 6-(Hydroxymethyl)-7,8-dihydropterin (R03504, EC 4.1.2.25). Catalysed by 7,8-dihydroneopterin aldolase/epimerase/oxygenase: folB (CFBP5507_05170).
Step 8: 6-(Hydroxymethyl)-7,8-dihydropterin => 6-Hydroxymethyl-7,8-dihydropterin diphosphate. ATP + 6-(Hydroxymethyl)-7,8-dihydropterin <=> AMP + 6-Hydroxymethyl-7,8-dihydropterin diphosphate (R03503, EC 2.7.6.3). Catalysed by 2-amino-4-hydroxy-6-hydroxymethyldihydropteridine diphosphokinase: folK (CFBP5507_05175).
Step 9: From the product of step 7: 6-(Hydroxymethyl)-7,8-dihydropterin => Dihydropteroate. 6-(Hydroxymethyl)-7,8-dihydropterin + 4-Aminobenzoate <=> Dihydropteroate + H2O (R03066, EC 2.5.1.15). Catalysed by dihydropteroate synthase: folP (CFBP5507_05165).
Step 10: From the product of step 8: 6-Hydroxymethyl-7,8-dihydropterin diphosphate => Dihydropteroate. 6-Hydroxymethyl-7,8-dihydropterin diphosphate + 4-Aminobenzoate <=> Diphosphate + Dihydropteroate (R03067, EC 2.5.1.15). Catalysed by dihydropteroate synthase: folP.
Step 11: Dihydropteroate => Dihydrofolate. Reaction R02237.
Step 12: Dihydrofolate <=> Tetrahydrofolate. Reaction R00936 or R00939.

Further reactions:
GTP => 2,5-Diamino-6-(5-phospho-D-ribosylamino)pyrimidin-4(3H)-one. GTP + 4 H2O <=> Formate + 2,5-Diamino-6-(5-phospho-D-ribosylamino)pyrimidin-4(3H)-one + 2 Orthophosphate (R00425, EC 3.5.4.25). Catalysed by 3,4-dihydroxy 2-butanone 4-phosphate synthase / GTP cyclohydrolase II: ribB (CFBP5507_01945).
7,8-Dihydroneopterin 3'-triphosphate => 6-Pyruvoyltetrahydropterin. 7,8-Dihydroneopterin 3'-triphosphate <=> 6-Pyruvoyltetrahydropterin + Triphosphate (R04286, EC 4.2.3.12). Catalysed by 6-pyruvoyltetrahydropterin/6-carboxytetrahydropterin synthase: queD.
GTP => (8S)-3',8-Cyclo-7,8-dihydroguanosine 5'-triphosphate. GTP + S-Adenosyl-L-methionine + Reduced acceptor <=> (8S)-3',8-Cyclo-7,8-dihydroguanosine 5'-triphosphate + 5'-Deoxyadenosine + L-Methionine + Acceptor (R09394, EC 4.1.99.22). Catalysed by GTP 3',8-cyclase: moaA (CFBP5507_07105).
(8S)-3',8-Cyclo-7,8-dihydroguanosine 5'-triphosphate => Precursor Z. (8S)-3',8-Cyclo-7,8-dihydroguanosine 5'-triphosphate + H2O <=> Precursor Z + Diphosphate (R11372, EC 4.6.1.17). Catalysed by cyclic pyranopterin monophosphate synthase: moaC (CFBP5507_07075).
Molybdopterin => Adenylated molybdopterin. ATP + Molybdopterin <=> Diphosphate + Adenylated molybdopterin (R09726, EC 2.7.7.75). Catalysed by molybdopterin adenylyltransferase: moaB (CFBP5507_01345).
7,8-Dihydroneopterin => 7,8-Dihydroxanthopterin. 7,8-Dihydroneopterin + Oxygen <=> 7,8-Dihydroxanthopterin + Formate + Glycolaldehyde (R11037, EC 1.13.11.81). Catalysed by 7,8-dihydroneopterin aldolase/epimerase/oxygenase: folB.
7,8-Dihydroneopterin <=> 7,8-Dihydromonapterin (R11073, EC 5.1.99.8). Catalysed by 7,8-dihydroneopterin aldolase/epimerase/oxygenase: folB.
Molybdoenzyme molybdenum cofactor => Guanylyl molybdenum cofactor. Molybdoenzyme molybdenum cofactor + GTP <=> Guanylyl molybdenum cofactor + Diphosphate (R11581, EC 2.7.7.77). Catalysed by molybdenum cofactor guanylyltransferase: mobA (CFBP5507_07120).

Modules complete in this genome:
PreQ1 biosynthesis, GTP => 7-Aminomethyl-7-deazaguanine (M00988)
